S-adenosyl-L-methionine biosynthesis in Leptospira alexanderi serovar Manhao 3 str. L 60

Class: Amino-acid biosynthesis. Proteins placed by automatic annotation (unreviewed entries).

Sub-pathway: S-adenosyl-L-methionine from L-methionine
Step 1 of 1: methionine adenosyltransferase (EC 2.5.1.6). Genes: metK (LEP1GSC062_3402, V6HYF1)
  L-methionine + ATP + H2O = S-adenosyl-L-methionine + phosphate + diphosphate [RHEA:21080]
